Sterol Biosynthesis in Empedobacter brevis NBRC 14943 ATCC 43319
Subsystem of EMBL GEMs Empedobacter brevis NBRC 14943 ATCC 43319, a genome-scale metabolic model of Empedobacter brevis NBRC 14943 ATCC 43319. It holds 3 reactions and 1 gene.
The model file names no subsystems; reactions are grouped by the subsystem or pathway that their identifiers have in BiGG, VMH, KEGG or MetaCyc, so a group may be only a fragment of its pathway.

- ATP + R Mevalonate → ADP + H+ + R 5 Phosphomevalonate in the cytosol. Mevalonate kinase  atp (EC 2.7.1.36), no gene assigned.
- ATP + R 5 Phosphomevalonate → ADP + R 5 Diphosphomevalonate in the cytosol. Phosphomevalonate kinase (EC 2.7.4.2), no gene assigned.
- ATP + R 5 Diphosphomevalonate → ADP + CO2 + Isopentenyl diphosphate + Phosphate in the cytosol. Diphosphomevalonate decarboxylase (EC 4.1.1.33), encoded by H277_RS0106035.